D-Amino acid metabolism - Stanieria cyanosphaera
KEGG pathway scs00470
Organism: Stanieria cyanosphaera (Prokaryotes > Bacteria > Cyanobacteriota > Stanieria)
Genes are placed on KEGG's reference pathway by orthology. The organism may not use every step.
Class: Metabolism > Metabolism of other amino acids

[Reactions]
* L-Alanine <=> D-Alanine (R00401, EC 5.1.1.1). Catalysed by alanine racemase: Sta7437_4274.
* D-Alanine => D-Alanyl-D-alanine. ATP + 2 D-Alanine <=> ADP + Orthophosphate + D-Alanyl-D-alanine (R01150, EC 6.3.2.4). Catalysed by D-alanine-D-alanine ligase: Sta7437_4065, Sta7437_3448.
* D-Glutamine => D-Glutamate. D-Glutamine + H2O <=> D-Glutamate + Ammonia (R01579, EC 3.5.1.2). Catalysed by glutaminase: Sta7437_2160; phosphoribosylformylglycinamidine synthase subunit PurQ / glutaminase: Sta7437_2082.
* D-Glutamate => UDP-N-acetylmuramoyl-L-alanyl-D-glutamate. ATP + UDP-N-acetylmuramoyl-L-alanine + D-Glutamate <=> ADP + Orthophosphate + UDP-N-acetylmuramoyl-L-alanyl-D-glutamate (R02783, EC 6.3.2.9). Catalysed by UDP-N-acetylmuramoylalanine--D-glutamate ligase: Sta7437_3335.
* D-Glutamate => N-Acetyl-D-glutamate. D-Glutamate + Acetyl-CoA <=> N-Acetyl-D-glutamate + CoA (R13096, EC 2.3.1.-). Catalysed by D-glutamate N-acetyltransferase: Sta7437_1010.
* N-Acetyl-D-glutamate <=> N-Acetyl-L-glutamate (R13097, EC 5.1.1.25). Catalysed by L-Ala-D/L-Glu epimerase / N-acetyl-D-glutamate racemase: Sta7437_1009.
* L-Glutamate <=> D-Glutamate (R00260, EC 5.1.1.3). Catalysed by glutamate racemase: Sta7437_0633.
* LL-2,6-Diaminoheptanedioate <=> meso-2,6-Diaminoheptanedioate (R02735, EC 5.1.1.7). Catalysed by diaminopimelate epimerase: Sta7437_3206.
* meso-2,6-Diaminoheptanedioate => L-Lysine. meso-2,6-Diaminoheptanedioate <=> L-Lysine + CO2 (R00451, EC 4.1.1.20). Catalysed by diaminopimelate decarboxylase: Sta7437_0388.
